Cofactor and Prosthetic Group Biosynthesis in Arcobacter marinus SH 4D Col1
Subsystem of EMBL GEMs Arcobacter marinus SH 4D Col1, a genome-scale metabolic model of Arcobacter marinus SH 4D Col1. It holds 104 reactions and 86 genes.
The model file names no subsystems; reactions are grouped by the subsystem or pathway that their identifiers have in BiGG, VMH, KEGG or MetaCyc, so a group may be only a fragment of its pathway.

- Chorismate + L-Glutamine → 4-amino-4-deoxychorismate + L-Glutamate in the cytosol. 4-amino-4-deoxychorismate synthase (EC 2.6.1.85), encoded by WP_079578002.1 and WP_079579956.1.
- 4-amino-4-deoxychorismate → 4-Aminobenzoate + H+ + Pyruvate in the cytosol. 4-aminobenzoate synthase (EC 4.1.3.38), encoded by WP_079577750.1.
- Glyceraldehyde 3-phosphate + H+ + Pyruvate → CO2 + 1-deoxy-D-xylulose 5-phosphate in the cytosol. 1-deoxy-D-xylulose 5-phosphate synthase (EC 2.2.1.7), encoded by WP_079579776.1.
- 1-deoxy-D-xylulose 5-phosphate + H+ + NADPH → 2-C-methyl-D-erythritol 4-phosphate + NADP+ in the cytosol. 1-deoxy-D-xylulose reductoisomerase (EC 1.1.1.267), encoded by WP_079578837.1.
- 2-C-methyl-D-erythritol 4-phosphate + CTP + H+ → 4-(cytidine 5'-diphospho)-2-C-methyl-D-erythritol + Diphosphate in the cytosol. 2-C-methyl-D-erythritol 4-phosphate cytidylyltransferase (EC 2.7.7.60), encoded by WP_079580269.1.
- 4-(cytidine 5'-diphospho)-2-C-methyl-D-erythritol + ATP → 2-phospho-4-(cytidine 5'-diphospho)-2-C-methyl-D-erythritol + ADP + H+ in the cytosol. 4-(cytidine 5'-diphospho)-2-C-methyl-D-erythritol kinase (EC 2.7.1.148), encoded by WP_079580049.1.
- 2-phospho-4-(cytidine 5'-diphospho)-2-C-methyl-D-erythritol → 2-C-methyl-D-erythritol 2,4-cyclodiphosphate + CMP in the cytosol. 2-C-methyl-D-erythritol 2,4-cyclodiphosphate synthase (EC 4.6.1.12), encoded by WP_079580269.1.
- 1-deoxy-D-xylulose 5-phosphate + NAD+ + O-Phospho-4-hydroxy-L-threonine → CO2 + H+ + 2 H2O + NADH + Pyridoxine 5'-phosphate + Phosphate in the cytosol. Pyridoxine 5'-phosphate synthase, encoded by WP_079578743.1 and WP_079578745.1.
- O2 + Pyridoxine 5'-phosphate → Hydrogen peroxide + Pyridoxal 5'-phosphate in the cytosol. Pyridoxine 5'-phosphate oxidase (EC 1.4.3.5), encoded by WP_079579911.1.
- D-Alanine + Pyridoxal 5'-phosphate → Pyridoxamine 5'-phosphate + Pyruvate in the cytosol. D-alanine transaminase, no gene assigned.
- H2O + O2 + Pyridoxamine 5'-phosphate → Hydrogen peroxide + Ammonium + Pyridoxal 5'-phosphate in the cytosol. Pyridoxamine 5'-phosphate oxidase (EC 1.4.3.5), encoded by WP_079579911.1.
- ATP + Dehydroglycine + 1-deoxy-D-xylulose 5-phosphate + H+ + IscS with bound sulfur + NADPH → 4-Methyl-5-(2-phosphoethyl)-thiazole + AMP + CO2 + 2 H2O + IscS sulfur acceptor protein + NADP+ + Diphosphate in the cytosol. Thiazole phosphate synthesis, no gene assigned.
- 2-Methyl-4-amino-5-hydroxymethylpyrimidine diphosphate + 4-Methyl-5-(2-phosphoethyl)-thiazole + H+ → Diphosphate + Thiamin monophosphate in the cytosol. Thiamine-phosphate diphosphorylase (EC 2.5.1.3), encoded by WP_079578261.1 or WP_079578939.1 or WP_079579013.1 or WP_079580169.1.
- ATP + Thiamin monophosphate → ADP + Thiamine diphosphate in the cytosol. Thiamine-phosphate kinase (EC 2.7.4.16), encoded by WP_079577081.1 or WP_079578455.1.
- 2 H2O + Thiamine diphosphate → H+ + 2 Phosphate + Thiamin in the cytosol. Acidphosphatase (EC 3.1.3.2), no gene assigned.
- L-Cysteine + IscS sulfur acceptor protein → L-Alanine + IscS with bound sulfur in the cytosol. ISC Cysteine desulfuration, encoded by WP_079578753.1.
- [2Fe-1S] desulfurated iron-sulfur cluster + IscS with bound sulfur + IscU scaffold protein → 4 H+ + IscS sulfur acceptor protein + IscU with bound [2Fe-2S] cluster in the cytosol. ISC [2Fe-2S] regeneration, encoded by WP_079578673.1 and WP_079578753.1.
- FADH2 + 2 Fe2+ + 2 IscS with bound sulfur + IscU with bound [2Fe-2S] cluster → FAD + 6 H+ + 2 IscS sulfur acceptor protein + IscU with two bound [2Fe-2S] clusters in the cytosol. ISC [2Fe-2S] Synthesis II, encoded by WP_079578673.1 and WP_079578753.1.
- FADH2 + 2 H+ + IscU with two bound [2Fe-2S] clusters → FAD + IscU with bound [4Fe-4S] cluster in the cytosol. ISC [4Fe-4S] Reduction, encoded by WP_079578673.1 and WP_079578753.1.
- 4 H+ + IscU with bound [4Fe-4S] cluster → [4Fe-4S] iron-sulfur cluster + IscU scaffold protein in the cytosol. ISC [4Fe-4S] Transfer, encoded by WP_079578673.1 and WP_079578753.1.
- [4Fe-4S] iron-sulfur cluster + 2 S-Adenosyl-L-methionine + H+ + NAD+ + Octanoate (protein bound) → [2Fe-2S] iron-sulfur cluster + 2 5'-Deoxyadenosine + 2 Fe2+ + Lipoate (protein bound) + 2 L-Methionine + NADH in the cytosol. Lipoate synthase, encoded by WP_079577501.1.
- [2Fe-2S] iron-sulfur cluster + S-Adenosyl-L-methionine + Dethiobiotin → [2Fe-1S] desulfurated iron-sulfur cluster + Biotin + 5'-Deoxyadenosine + H+ + L-Methionine in the cytosol. Biotin synthase, no gene assigned.
- [2Fe-1S] desulfurated iron-sulfur cluster + ATP + H2O + SufBCD scaffold complex + SufSE with bound sulfur → ADP + 5 H+ + Phosphate + SufBCD with bound [2Fe-2S] cluster + SufSE sulfur acceptor complex in the cytosol. SUF [2Fe-2S] regeneration, encoded by WP_079578661.1 and WP_079578663.1 and WP_079578665.1 and WP_079578667.1 and WP_079578751.1.
- 4 H+ + SufBCD with bound [2Fe-2S] cluster → [2Fe-2S] iron-sulfur cluster + SufBCD scaffold complex in the cytosol. SUF [2Fe-2S] Transfer, no gene assigned.
- L-Cysteine + SufSE sulfur acceptor complex → L-Alanine + SufSE with bound sulfur in the cytosol. SUF Cysteine desulfuration, encoded by WP_079578661.1 and WP_079578663.1.
- Dethiobiotin + 2 Sulfur ⇌ Biotin + Hydrogen sulfide in the cytosol. Biotin synthase (EC 2.8.1.6), no gene assigned.
- 5'-Deoxyadenosine + H2O → 5'-deoxyribose + Adenine in the cytosol. 5'-deoxyadenosine nuclosidase, no gene assigned.
- Fe2+ + Protoporphyrin → 2 H+ + Protoheme in the cytosol. Ferrochelatase (EC 4.99.1.1), encoded by WP_079577357.1.
- Fe2+ + Sirohydrochlorin → 3 H+ + Siroheme in the cytosol. Sirohydrochlorin ferrochelatase (EC 4.99.1.4), encoded by WP_079577227.1.
- 4 H+ + IscU with bound [2Fe-2S] cluster → [2Fe-2S] iron-sulfur cluster + IscU scaffold protein in the cytosol. ISC [2Fe-2S] Transfer, encoded by WP_079578673.1 and WP_079578753.1.
- ATP + Dihydropteroate + L-Glutamate → ADP + 7,8-Dihydrofolate + H+ + Phosphate in the cytosol. Dihydrofolate synthase (EC 6.3.2.17), encoded by WP_079579710.1.
- 7,8-Dihydrofolate + H+ + NADPH ⇌ NADP+ + 5,6,7,8-Tetrahydrofolate in the cytosol. Dihydrofolate reductase (EC 1.5.1.3), encoded by WP_079577952.1.
- ATP + L-Glutamate + TRNA (Glu) → AMP + L-Glutamyl-tRNA(Glu) + Diphosphate in the cytosol. Glutamyl-tRNA synthetase (EC 6.1.1.24), encoded by WP_079578091.1 and WP_079579849.1.
- L-Glutamyl-tRNA(Glu) + H+ + NADPH → L-Glutamate 1-semialdehyde + NADP+ + TRNA (Glu) in the cytosol. Glutamyl-tRNA reductase (EC 1.2.1.70), encoded by WP_079578015.1.
- L-Glutamate 1-semialdehyde ⇌ 5-Amino-4-oxopentanoate in the cytosol. Glutamate-1-semialdehyde aminotransferase (EC 5.4.3.8), encoded by WP_079577243.1.
- 2 5-Amino-4-oxopentanoate → H+ + 2 H2O + Porphobilinogen in the cytosol. Porphobilinogen synthase (EC 4.2.1.24), encoded by WP_079579164.1.
- H2O + 4 Porphobilinogen → Hydroxymethylbilane + 4 Ammonium in the cytosol. Hydroxymethylbilane synthase (EC 4.3.1.8), encoded by WP_079577979.1.
- Hydroxymethylbilane → H2O + Uroporphyrinogen III in the cytosol. Uroporphyrinogen-III synthase (EC 4.2.1.75), encoded by WP_079577227.1 or WP_079577919.1.
- 2 S-Adenosyl-L-methionine + Uroporphyrinogen III → 2 S-Adenosyl-L-homocysteine + Dihydrosirohydrochlorin + H+ in the cytosol. Uroporphyrinogen methyltransferase (EC 2.1.1.107), encoded by WP_079577227.1.
- Dihydrosirohydrochlorin + NAD+ → H+ + NADH + Sirohydrochlorin in the cytosol. Sirohydrochlorin dehydrogenase (NAD) (EC 1.3.1.76), encoded by WP_079577227.1.
- 4 H+ + Uroporphyrinogen III → 4 CO2 + Coproporphyrinogen III in the cytosol. Uroporphyrinogen decarboxylase (uroporphyrinogen III) (EC 4.1.1.37), encoded by WP_079580064.1.
- Coproporphyrinogen III + 2 H+ + O2 → 2 CO2 + 2 H2O + Protoporphyrinogen IX in the cytosol. Coproporphyrinogen oxidase (O2 required) (EC 1.3.3.3), encoded by WP_079580382.1 or (WP_079579146.1 and WP_079579859.1).
- 1.5 O2 + Protoporphyrinogen IX → 3 H2O + Protoporphyrin in the cytosol. Protoporphyrinogen oxidase (aerobic) (EC 1.3.3.4), encoded by WP_079578099.1 or WP_079579860.1.
- L-Glutamate + 2-Oxo-3-hydroxy-4-phosphobutanoate ⇌ 2-Oxoglutarate + O-Phospho-4-hydroxy-L-threonine in the cytosol. O-Phospho-4-hydroxy-L-threonine:2-oxoglutarate aminotransferase (EC 2.6.1.52), no gene assigned.
- L-Aspartate + H+ → Beta-Alanine + CO2 in the cytosol. Aspartate 1-decarboxylase (EC 4.1.1.15), encoded by WP_079580181.1.
- Beta-Alanine + ATP + (R)-Pantoate → AMP + H+ + (R)-Pantothenate + Diphosphate in the cytosol. Pantothenate synthase (EC 6.3.2.1), encoded by WP_079577683.1.
- ATP + (R)-Pantothenate → D-4'-Phosphopantothenate + ADP + H+ in the cytosol. Pantothenate kinase (EC 2.7.1.33), encoded by WP_079578249.1.
- D-4'-Phosphopantothenate + CTP + L-Cysteine → N-((R)-4-Phosphopantothenoyl)-L-cysteine + CMP + H+ + Diphosphate in the cytosol. Phosphopantothenate-cysteine ligase (EC 6.3.2.5), encoded by WP_079579966.1.
- N-((R)-4-Phosphopantothenoyl)-L-cysteine + H+ → CO2 + Pantetheine 4'-phosphate in the cytosol. Phosphopantothenoylcysteine decarboxylase (EC 4.1.1.36), encoded by WP_079579966.1.
- ATP + H+ + Pantetheine 4'-phosphate → Dephospho-CoA + Diphosphate in the cytosol. Pantetheine-phosphate adenylyltransferase (EC 2.7.7.3), encoded by WP_079579923.1.
- ATP + Dephospho-CoA → ADP + CoA + H+ in the cytosol. Dephospho-CoA kinase (EC 2.7.1.24), encoded by WP_079580337.1.
- L-Aspartate + Ubiquinone-8 → H+ + Iminoaspartate + Ubiquinol-8 in the cytosol. L-aspartate oxidase, encoded by WP_079577514.1.
- Dihydroxyacetone phosphate + Iminoaspartate → 2 H2O + Phosphate + Quinolinate in the cytosol. Quinolinate synthase (EC 2.5.1.72), encoded by WP_079580030.1.
- 2 H+ + 5-Phospho-alpha-D-ribose 1-diphosphate + Quinolinate → CO2 + Nicotinate D-ribonucleotide + Diphosphate in the cytosol. Nicotinate-nucleotide diphosphorylase (carboxylating) (EC 2.4.2.19), encoded by WP_079578941.1 or WP_079580029.1.
- L-Aspartate + Fumarate → H+ + Iminoaspartate + Succinate in the cytosol. L-aspartate oxidase (EC 1.5.99), encoded by WP_079577514.1.
- L-Aspartate + O2 → H+ + Hydrogen peroxide + Iminoaspartate in the cytosol. L-aspartate oxidase (EC 1.4.3.16), encoded by WP_079577514.1.
- L-Cysteine + Dethiobiotin → L-Alanine + Biotin + 2 H+ in the cytosol. Biotin synthase (ala-L producing), encoded by WP_079577557.1.
- D-Ribulose 5-phosphate → 3,4-dihydroxy-2-butanone 4-phosphate + Formate + H+ in the cytosol. 3,4-Dihydroxy-2-butanone-4-phosphate synthase (EC 4.1.99.12), encoded by WP_079579166.1 or WP_079579176.1.
- 4-(1-D-Ribitylamino)-5-aminouracil + 3,4-dihydroxy-2-butanone 4-phosphate → 6,7-Dimethyl-8-(1-D-ribityl)lumazine + 2 H2O + Phosphate in the cytosol. Riboflavin synthase (EC 2.5.1.78), encoded by WP_079577608.1 and WP_079580236.1.
- 2 6,7-Dimethyl-8-(1-D-ribityl)lumazine → 4-(1-D-Ribitylamino)-5-aminouracil + Riboflavin in the cytosol. Riboflavin synthase (EC 2.5.1.9), encoded by WP_079577608.1 and WP_079580236.1.
- ATP + Riboflavin → ADP + FMN + H+ in the cytosol. Riboflavin kinase (EC 2.7.1.26), encoded by WP_079580225.1.
- ATP + FMN + H+ → FAD + Diphosphate in the cytosol. FMN adenylyltransferase (EC 2.7.7.2), encoded by WP_079580225.1.
- FMN + H+ + NADH → Reduced FMN + NAD+ in the cytosol. FMN reductase (EC 1.5.1.42), encoded by WP_079577391.1.
- H+ + 1-hydroxy-2-methyl-2-(E)-butenyl 4-diphosphate + NADH → Dimethylallyl diphosphate + H2O + NAD+ in the cytosol. 1-hydroxy-2-methyl-2-(E)-butenyl 4-diphosphate reductase (dmpp) (EC 1.17.1.2), encoded by WP_079578285.1 or WP_079578286.1.
- Dimethylallyl diphosphate + Isopentenyl diphosphate → Geranyl diphosphate + Diphosphate in the cytosol. Dimethylallyltranstransferase (EC 2.5.1.1), encoded by WP_079580179.1.
- Geranyl diphosphate + Isopentenyl diphosphate → Farnesyl diphosphate + Diphosphate in the cytosol. Geranyltranstransferase (EC 2.5.1.10), encoded by WP_079580179.1.
- Farnesyl diphosphate + 5 Isopentenyl diphosphate → All-trans-Octaprenyl diphosphate + 5 Diphosphate in the cytosol. Octaprenyl pyrophosphate synthase (EC 2.5.1.90), encoded by WP_079578016.1.
- 1,4-Dihydroxy-2-naphthoate + All-trans-Octaprenyl diphosphate → 2-Demethylmenaquinone 8 + CO2 + H+ + Diphosphate in the cytosol. 1,4-dihydroxy-2-naphthoate octaprenyltransferase, no gene assigned.
- 2-Demethylmenaquinone 8 + S-Adenosyl-L-methionine → S-Adenosyl-L-homocysteine + H+ + Menaquinone 8 in the cytosol. S-adenosylmethione:2-demethylmenaquinone methyltransferase, encoded by WP_079577178.1.
- L-Aspartate + Menaquinone 8 → H+ + Iminoaspartate + Menaquinol 8 in the cytosol. L-aspartate oxidase, encoded by WP_079577514.1.
- 1,4-Dihydroxy-2-naphthoate + H+ + All-trans-Octaprenyl diphosphate → 2-Demethylmenaquinol 8 + CO2 + Diphosphate in the cytosol. 1,4-dihydroxy-2-naphthoate octaprenyltransferase (EC 2.5.1.74), no gene assigned.
- 4-Hydroxybenzoate + All-trans-Octaprenyl diphosphate → 3-Octaprenyl-4-hydroxybenzoate + Diphosphate in the cytosol. Hydroxybenzoate octaprenyltransferase (EC 2.5.1.39), encoded by WP_079580306.1.
- 3-Octaprenyl-4-hydroxybenzoate + H+ → 2-Octaprenylphenol + CO2 in the cytosol. Octaprenyl-hydroxybenzoate decarboxylase (EC 4.1.1.98), encoded by WP_079579894.1 or WP_079579951.1.
- 2-Octaprenylphenol + 0.5 O2 → 2-Octaprenyl-6-hydroxyphenol in the cytosol. 2-Octaprenylphenol hydroxylase, encoded by WP_079578981.1.
- Farnesyl diphosphate + 8 Isopentenyl diphosphate → 8 Diphosphate + Undecaprenyl diphosphate in the cytosol. Undecaprenyl diphosphate synthase (EC 2.5.1, 2.5.1.31, 2.5.1.), encoded by WP_079579967.1.
- D-Erythrose 4-phosphate + H2O + NAD+ ⇌ 4-Phospho-D-erythronate + 2 H+ + NADH in the cytosol. Erythrose 4-phosphate dehydrogenase (EC 1.2.1.72), encoded by WP_079579784.1.
- 4-Phospho-D-erythronate + NAD+ ⇌ H+ + NADH + 2-Oxo-3-hydroxy-4-phosphobutanoate in the cytosol. Erythronate 4-phosphate (4per) dehydrogenase (EC 1.1.1.290), no gene assigned.
- ATP + GDP → AMP + H+ + Guanosine 3',5'-bis(diphosphate) in the cytosol. GDP diphosphokinase (EC 2.7.6.5), encoded by WP_079578735.1.
- H2O + Guanosine 3',5'-bis(diphosphate) → GDP + Diphosphate in the cytosol. Guanosine-3',5'-bis(diphosphate) 3'-diphosphatase (EC 3.1.7.2), no gene assigned.
- Oxidized glutathione + H+ + NADPH ⇌ 2 Reduced glutathione + NADP+ in the cytosol. Glutathione oxidoreductase (EC 1.8.1.7), encoded by WP_079580194.1.
- GTP + H2O → 2-Amino-4-hydroxy-6-(erythro-1,2,3-trihydroxypropyl)dihydropteridine triphosphate + Formate + H+ in the cytosol. GTP cyclohydrolase I (EC 3.5.4.16), encoded by WP_079578156.1 or WP_079579029.1.
- 2-Amino-4-hydroxy-6-(erythro-1,2,3-trihydroxypropyl)dihydropteridine triphosphate + H2O → Dihydroneopterin monophosphate + H+ + Diphosphate in the cytosol. Dihydroneopterin triphosphate pyrophosphatase (EC 3.6.1.67), encoded by WP_079577353.1 or WP_079577954.1 or WP_079579858.1.
- Dihydroneopterin monophosphate + H2O → Dihydroneopterin + Phosphate in the cytosol. Dihydroneopterin monophosphate dephosphorylase (EC 3.6.1.-), encoded by WP_079577353.1 or WP_079577954.1 or WP_079579858.1.
- GTP + 3 H2O → 2,5-Diamino-6-(ribosylamino)-4-(3H)-pyrimidinone 5'-phosphate + Formate + 2 H+ + Diphosphate in the cytosol. GTP cyclohydrolase II (25drapp) (EC 3.5.4.25), encoded by WP_079579166.1.
- 2,5-Diamino-6-(ribosylamino)-4-(3H)-pyrimidinone 5'-phosphate + H+ + H2O → 5-Amino-6-(5'-phosphoribosylamino)uracil + Ammonium in the cytosol. Diaminohydroxyphosphoribosylaminopryrimidine deaminase (25drapp) (EC 3.5.4.26), no gene assigned.
- 5-Amino-6-(5'-phosphoribosylamino)uracil + H+ + NADPH → 5-Amino-6-(5'-phosphoribitylamino)uracil + NADP+ in the cytosol. 5-amino-6-(5-phosphoribosylamino)uracil reductase (EC 1.1.1.193), encoded by WP_079580019.1.
- 5-Amino-6-(5'-phosphoribitylamino)uracil + H2O → 4-(1-D-Ribitylamino)-5-aminouracil + Phosphate in the cytosol. Pyrimidine phosphatase (EC 3.1.3.-), no gene assigned.
- ATP + GTP → AMP + Guanosine 3'-diphosphate 5'-triphosphate + H+ in the cytosol. GTP diphosphokinase (EC 2.7.6.5), encoded by WP_079578735.1.
- Guanosine 3'-diphosphate 5'-triphosphate + H2O → H+ + Phosphate + Guanosine 3',5'-bis(diphosphate) in the cytosol. Guanosine-5'-triphosphate,3'-diphosphate diphosphatase (EC 3.6.1.40), encoded by WP_079577911.1.
- 4-Methyl-5-(2-hydroxyethyl)-thiazole + ATP → 4-Methyl-5-(2-phosphoethyl)-thiazole + ADP + H+ in the cytosol. Hydroxyethylthiazole kinase (EC 2.7.1.50), no gene assigned.
- 4-Amino-5-hydroxymethyl-2-methylpyrimidine + ATP → 4-Amino-2-methyl-5-phosphomethylpyrimidine + ADP + H+ in the cytosol. Hydroxymethylpyrimidine kinase (ATP) (EC 2.7.1.49), encoded by WP_079579013.1.
- 4-Amino-2-methyl-5-phosphomethylpyrimidine + ATP → 2-Methyl-4-amino-5-hydroxymethylpyrimidine diphosphate + ADP in the cytosol. Phosphomethylpyrimidine kinase (EC 2.7.4.7), encoded by WP_079579013.1.
- H+ + 1-hydroxy-2-methyl-2-(E)-butenyl 4-diphosphate + NADH → H2O + Isopentenyl diphosphate + NAD+ in the cytosol. 1-hydroxy-2-methyl-2-(E)-butenyl 4-diphosphate reductase (ipdp) (EC 1.17.1.2), encoded by WP_079578285.1 or WP_079578286.1.
- H+ + Octanoyl-ACP (n-C8:0ACP) → Acyl carrier protein + Octanoate (protein bound) in the cytosol. Lipoyl(octanoyl) transferase, no gene assigned.
- 3-Methyl-2-oxobutanoate + H2O + 5,10-Methylenetetrahydrofolate → 2-Dehydropantoate + 5,6,7,8-Tetrahydrofolate in the cytosol. 3-methyl-2-oxobutanoate hydroxymethyltransferase (EC 2.1.2.11), encoded by WP_079576930.1.
- 2-Dehydropantoate + H+ + NADPH → NADP+ + (R)-Pantoate in the cytosol. 2-dehydropantoate 2-reductase (EC 1.1.1.169), encoded by WP_079579772.1.
- H2O + NAD+ → AMP + 2 H+ + NMN in the cytosol. NAD diphosphatase (EC 3.6.1.9), encoded by WP_079578983.1.
- ATP + H+ + NMN → NAD+ + Diphosphate in the cytosol. Nicotinamide-nucleotide adenylyltransferase (EC 2.7.7.18), encoded by WP_079579785.1.
- ATP + NAD+ → ADP + H+ + NADP+ in the cytosol. NAD kinase (EC 2.7.1.23), encoded by WP_079576857.1.
- H2O + NAD+ → ADPribose + H+ + Nicotinamide in the cytosol. NAD nucleosidase (EC 3.5.1.-), no gene assigned.
- H2O + Nicotinamide → Nicotinate + Ammonium in the cytosol. Nicotinamidase (EC 3.5.1.19), encoded by WP_079577950.1.
- ATP + Deamino-NAD+ + Ammonium → AMP + H+ + NAD+ + Diphosphate in the cytosol. NAD synthase (nh3) (EC 6.3.1.5), encoded by WP_079578467.1.
- ATP + N Ribosylnicotinamide C11H15N2O5 → ADP + H+ + NMN in the cytosol. Ribosylnicotinamide kinase (EC 2.7.1.22), no gene assigned.
- S-Adenosyl-L-methionine + NADPH + L-Tyrosine → P-Cresol + 5'-Deoxyadenosine + Dehydroglycine + H+ + L-Methionine + NADP+ in the cytosol. Tyrosine lyase (EC 4.1.99.19), encoded by WP_079578855.1.

Genes: WP_079577750.1, WP_079578002.1, WP_079579956.1, WP_079577178.1, WP_079580019.1, WP_079580181.1, WP_079577514.1, WP_079577557.1, WP_079580049.1, WP_079580382.1, WP_079579146.1, WP_079579859.1, WP_079579166.1, WP_079579176.1, WP_079577952.1, WP_079579710.1, WP_079580179.1, WP_079578285.1, WP_079578286.1, WP_079577353.1, WP_079577954.1, WP_079579858.1, WP_079580337.1, WP_079579772.1, WP_079578837.1, WP_079579776.1, WP_079579784.1, WP_079577357.1, WP_079580225.1, WP_079577391.1, WP_079577243.1, WP_079578735.1, WP_079578015.1, WP_079578091.1, WP_079579849.1, WP_079580194.1, WP_079578156.1, WP_079579029.1, WP_079577911.1, WP_079580306.1, WP_079577979.1, WP_079579013.1, WP_079578673.1, WP_079578753.1, WP_079577501.1, WP_079580269.1, WP_079576930.1, WP_079578983.1, WP_079576857.1, WP_079578467.1, WP_079579785.1, WP_079577950.1, WP_079578941.1, WP_079580029.1, WP_079578016.1, WP_079579894.1, WP_079579951.1, WP_079578981.1, WP_079577683.1, WP_079579911.1, WP_079578743.1, WP_079578745.1, WP_079578249.1, WP_079579164.1, WP_079579966.1, WP_079578099.1, WP_079579860.1, WP_079579923.1, WP_079580030.1, WP_079577608.1, WP_079580236.1, WP_079578661.1, WP_079578663.1, WP_079578665.1, WP_079578667.1, WP_079578751.1, WP_079577227.1, WP_079577081.1, WP_079578455.1, WP_079578261.1, WP_079578939.1, WP_079580169.1, WP_079578855.1, WP_079579967.1, WP_079577919.1, WP_079580064.1